ID4: predicted functional interactions
Reactome functional interaction network. Organism: Homo sapiens.

ID4 has a predicted functional interaction (classifier score) with ASCL3 (0.91), MSGN1 (0.91), NEUROG3 (0.93), OLIG1 (0.93), OLIG2 (0.97), SPEN (0.89), TCF12 (0.91), TCF3 (0.91).